Biotin biosynthesis in Pigmentiphaga kullae

Class: Cofactor biosynthesis. Proteins placed by automatic annotation (unreviewed entries).

Sub-pathway: 7,8-diaminononanoate from 8-amino-7-oxononanoate (SAM route)
Step 1 of 1: adenosylmethionine--8-amino-7-oxononanoate transaminase (EC 2.6.1.62). Genes: bioA (EV675_4077, A0A4V2F379)
  (8S)-8-amino-7-oxononanoate + S-adenosyl-L-methionine = S-adenosyl-4-methylsulfanyl-2-oxobutanoate + (7R,8S)-7,8-diammoniononanoate [RHEA:16861]

Sub-pathway: biotin from 7,8-diaminononanoate
Step 1 of 2: dethiobiotin synthase (EC 6.3.3.3). Genes: bioD (EV675_4074, A0A4Q7NEB4)
  (7R,8S)-7,8-diammoniononanoate + CO2 + ATP = (4R,5S)-dethiobiotin + ADP + phosphate + 3 H(+) [RHEA:15805]
Step 2 of 2: biotin synthase (EC 2.8.1.6). Genes: bioB (EV675_3869, A0A4Q7NE03)
  (4R,5S)-dethiobiotin + (sulfur carrier)-SH + 2 reduced [2Fe-2S]-[ferredoxin] + 2 S-adenosyl-L-methionine = (sulfur carrier)-H + biotin + 2 5'-deoxyadenosine + 2 L-methionine + 2 oxidized [2Fe-2S]-[ferredoxin] [RHEA:22060]
